# Hippo signaling pathway - multiple species - Mycetomoellerius zeteki
KEGG pathway mzt04392
Organism: Mycetomoellerius zeteki (Eukaryotes > Animals > Insects > Hymenoptera)
Genes are placed on KEGG's reference pathway by orthology. The organism may not use every step.
Only part of this genome's gene assignments is listed here.
Class: Environmental Information Processing > Signal transduction

Interactions and regulation (reference wiring, genes placed by orthology):
Key: -> activation, -| inhibition, => induced expression, =| repressed expression, --- binding, -+- dissociation, ..> indirect effect, -/- lost interaction, ... state change.
ds -> Mer (indirect effect)
ft -> Mer (indirect effect)
108722751 [CSNK1E] -> Mer (indirect effect)
jub -| 108730065 [SAV1]; wts
wts -| yki (phosphorylation)
yki --- scalloped
ds -> the complex of Mer + 108729956 [EX] (indirect effect)
ft -> the complex of Mer + 108729956 [EX] (indirect effect)
108722751 [CSNK1E] -> the complex of Mer + 108729956 [EX] (indirect effect)
wts -| yki

Genes:
mats (108720544): MOB kinase activator 1 [K06685]
wts (108729729): serine/threonine-protein kinase LATS1/2 [K08791; EC 2.7.11.1]
108722751: casein kinase I isoform X1 [K08960; EC 2.7.11.1]
scalloped (108724489): (RefSeq) transcriptional enhancer factor TEF-1 isoform X1 [K09448]
Rassf (108720321): Ras association domain-containing protein 2/4 [K09851]
ds (108727415): protocadherin-16/23 [K16507]
ft (108723311): protocadherin Fat 4 [K16669]
jub (108724826): (RefSeq) LIM domain-containing protein jub [K16682]
108729956: protein expanded [K16683]
Mer (108726231): merlin [K16684]
108730065: scaffold protein salvador [K16686]
yki (108720341): transcriptional coactivator YAP1 [K16687]
